Organism: Acidithiobacillus marinus. Proteins placed by automatic annotation (unreviewed entries).

Sub-pathway: L-methionine from S-methyl-5-thio-alpha-D-ribose 1-phosphate
Step 1 of 6: S-methyl-5-thioribose-1-phosphate isomerase (EC 5.3.1.23). Genes: mtnA (B1757_04895, A0A2I1DN96)
  5-(methylsulfanyl)-alpha-D-ribose 1-phosphate = 5-(methylsulfanyl)-D-ribulose 1-phosphate [RHEA:19989]
  5-deoxy-alpha-D-ribose 1-phosphate = 5-deoxy-D-ribulose 1-phosphate [RHEA:61296]
Step 2 of 6: methylthioribulose 1-phosphate dehydratase (EC 4.2.1.109). Genes: mtnB (B1757_01985, A0A2I1DQH6)
  5-(methylsulfanyl)-D-ribulose 1-phosphate = 5-methylsulfanyl-2,3-dioxopentyl phosphate + H2O [RHEA:15549]
Step 5 of 6: acireductone dioxygenase (Ni(2+)-requiring) (EC 1.13.11.53); acireductone dioxygenase (Fe(2+)-requiring) (EC 1.13.11.54). Genes: mtnD (B1757_01970, A0A2I1DQL5)
  1,2-dihydroxy-5-(methylsulfanyl)pent-1-en-3-one + O2 = 3-(methylsulfanyl)propanoate + CO + formate + 2 H(+) [RHEA:14161]
  1,2-dihydroxy-5-(methylsulfanyl)pent-1-en-3-one + O2 = 4-methylsulfanyl-2-oxobutanoate + formate + 2 H(+) [RHEA:24504]

Pathway: L-methionine biosynthesis via salvage pathway (amino-acid biosynthesis) in Acidithiobacillus marinus.
